A KEGG organism pathway
Organism: Sphingobium yanoikuyae (Prokaryotes > Bacteria > Alphaproteobacteria > Sphingobium)
Projected from a reference pathway through KEGG orthologs, so not all of it need apply to this organism.

Reaction sequence 1:
Step 1: UDP => dUDP. dUDP + Thioredoxin disulfide + H2O <=> Thioredoxin + UDP (R02018, EC 1.17.4.1). Catalysed by ribonucleoside-diphosphate reductase alpha chain: A6768_24170; ribonucleoside-diphosphate reductase beta chain: A6768_24180.
Step 2: dUDP <=> dUTP. ATP + dUDP <=> ADP + dUTP (R02331, EC 2.7.4.6). Catalysed by nucleoside-diphosphate kinase: A6768_01085.
Step 3: dUTP => dUMP. dUTP + H2O <=> dUMP + Diphosphate (R02100, EC 3.6.1.23). Catalysed by dUTP diphosphatase: A6768_25730.
Step 4: dUMP => dTMP. dUMP + 5,10-Methylenetetrahydrofolate <=> Dihydrofolate + dTMP (R02101, EC 2.1.1.45). Catalysed by thymidylate synthase: thyA (A6768_03580).
Step 5: dTMP => dTDP. ATP + dTMP <=> ADP + dTDP (R02094, EC 2.7.4.9). Catalysed by dTMP kinase: tmk (A6768_07155).
Step 6: dTDP <=> dTTP. ATP + dTDP <=> ADP + dTTP (R02093, EC 2.7.4.6). Catalysed by nucleoside-diphosphate kinase: A6768_01085.

Reaction sequence 2:
Step 1: UMP <=> UDP. ATP + UMP <=> ADP + UDP (R00158, EC 2.7.4.22). Catalysed by uridylate kinase: A6768_02545.
Step 2: UDP <=> UTP. ATP + UDP <=> ADP + UTP (R00156, EC 2.7.4.6). Catalysed by nucleoside-diphosphate kinase: A6768_01085.
Step 3: UTP => CTP. ATP + UTP + Ammonia <=> ADP + Orthophosphate + CTP (R00571, EC 6.3.4.2). Catalysed by CTP synthase: A6768_02850. Alternatively: ATP + UTP + L-Glutamine + H2O <=> ADP + Orthophosphate + CTP + L-Glutamate (R00573, EC 6.3.4.2). Catalysed by CTP synthase: A6768_02850.
Step 4: CTP <=> CDP. ATP + CDP <=> ADP + CTP (R00570, EC 2.7.4.6). Catalysed by nucleoside-diphosphate kinase: A6768_01085.

Reaction sequence 3:
Step 1: ADP => dADP. dADP + Thioredoxin disulfide + H2O <=> Thioredoxin + ADP (R02017, EC 1.17.4.1). Catalysed by ribonucleoside-diphosphate reductase alpha chain: A6768_24170; ribonucleoside-diphosphate reductase beta chain: A6768_24180.
Step 2: dADP => dATP. ATP + dADP <=> ADP + dATP (R01137, EC 2.7.4.6). Catalysed by nucleoside-diphosphate kinase: A6768_01085.
Step 3: New starting compound: GDP => dGDP. dGDP + Thioredoxin disulfide + H2O <=> GDP + Thioredoxin (R02019, EC 1.17.4.1). Catalysed by ribonucleoside-diphosphate reductase alpha chain: A6768_24170; ribonucleoside-diphosphate reductase beta chain: A6768_24180.
Step 4: dGDP => dGTP. ATP + dGDP <=> ADP + dGTP (R01857, EC 2.7.4.6). Catalysed by nucleoside-diphosphate kinase: A6768_01085.
Step 5: New starting compound: CDP => dCDP. dCDP + Thioredoxin disulfide + H2O <=> Thioredoxin + CDP (R02024, EC 1.17.4.1). Catalysed by ribonucleoside-diphosphate reductase alpha chain: A6768_24170; ribonucleoside-diphosphate reductase beta chain: A6768_24180.
Step 6: dCDP <=> dCTP. ATP + dCDP <=> ADP + dCTP (R02326, EC 2.7.4.6). Catalysed by nucleoside-diphosphate kinase: A6768_01085.
Step 7: New starting compound: UDP => dUDP. Reaction R02018 (A6768_24170, A6768_24180), as in step 1 of reaction sequence 1.
Step 8: dUDP <=> dUTP. Reaction R02331 (A6768_01085), as in step 2 of reaction sequence 1.

Reaction sequence 4:
Step 1: L-Glutamine => Carbamoyl phosphate. 2 ATP + L-Glutamine + HCO3- + H2O <=> 2 ADP + Orthophosphate + L-Glutamate + Carbamoyl phosphate (R00575, EC 6.3.5.5). Catalysed by carbamoyl-phosphate synthase large subunit: A6768_03880, A6768_14580; carbamoyl-phosphate synthase small subunit: A6768_03870.
Step 2: Carbamoyl phosphate => N-Carbamoyl-L-aspartate. Carbamoyl phosphate + L-Aspartate <=> Orthophosphate + N-Carbamoyl-L-aspartate (R01397, EC 2.1.3.2). Catalysed by aspartate carbamoyltransferase catalytic subunit: pyrB (A6768_14705).
Step 3: N-Carbamoyl-L-aspartate <=> (S)-Dihydroorotate. (S)-Dihydroorotate + H2O <=> N-Carbamoyl-L-aspartate (R01993, EC 3.5.2.3). Catalysed by dihydroorotase: A6768_14710, A6768_18235.
Step 4: (S)-Dihydroorotate <=> Orotate. (S)-Dihydroorotate + Quinone <=> Orotate + Hydroquinone (R01868, EC 1.3.5.2). Catalysed by dihydroorotate dehydrogenase: A6768_21920.
Step 5: Orotate + 5-Phospho-alpha-D-ribose 1-diphosphate <=> Orotidine 5'-phosphate. Orotidine 5'-phosphate + Diphosphate <=> Orotate + 5-Phospho-alpha-D-ribose 1-diphosphate (R01870, EC 2.4.2.10). Catalysed by orotate phosphoribosyltransferase: A6768_18295.
Step 6: Orotidine 5'-phosphate => UMP. Orotidine 5'-phosphate <=> UMP + CO2 (R00965, EC 4.1.1.23). Catalysed by orotidine-5'-phosphate decarboxylase: A6768_03400.

Further reactions:
  UMP => Uridine. UMP + H2O <=> Uridine + Orthophosphate (R00963, EC 3.1.3.5). Catalysed by 5'/3'-nucleotidase: A6768_03325.
  dUMP => dUDP. ATP + dUMP <=> ADP + dUDP (R02098, EC 2.7.4.9). Catalysed by dTMP kinase: tmk.
  dUMP => Deoxyuridine. dUMP + H2O <=> Deoxyuridine + Orthophosphate (R02102, EC 3.1.3.5). Catalysed by 5'/3'-nucleotidase: A6768_03325.
  Deoxyuridine => dUMP. ATP + Deoxyuridine <=> ADP + dUMP (R02099, EC 2.7.1.21). Catalysed by thymidine kinase: A6768_02940.
  dTMP => Thymidine. dTMP + H2O <=> Thymidine + Orthophosphate (R01569, EC 3.1.3.5). Catalysed by 5'/3'-nucleotidase: A6768_03325.
  Thymidine => dTMP. ATP + Thymidine <=> ADP + dTMP (R01567, EC 2.7.1.21). Catalysed by thymidine kinase: A6768_02940.
  dTTP => dTMP. dTTP + H2O <=> dTMP + Diphosphate (R11323, EC 3.6.1.9, 3.6.1.-). Catalysed by nucleoside triphosphate diphosphatase: A6768_06835; nucleoside triphosphate pyrophosphatase: maf (A6768_19060), A6768_21245.
  UTP => UMP. UTP + H2O <=> UMP + Diphosphate (R00662, EC 3.6.1.9, 3.6.1.-). Catalysed by nucleoside triphosphate diphosphatase: A6768_06835; nucleoside triphosphate pyrophosphatase: maf, A6768_21245.
  CTP => CMP. CTP + H2O <=> CMP + Diphosphate (R00515, EC 3.6.1.9, 3.6.1.-). Catalysed by nucleoside triphosphate diphosphatase: A6768_06835; nucleoside triphosphate pyrophosphatase: maf, A6768_21245.
  CMP => Cytidine. CMP + H2O <=> Cytidine + Orthophosphate (R00511, EC 3.1.3.5). Catalysed by 5'/3'-nucleotidase: A6768_03325.
  CMP <=> CDP. ATP + CMP <=> ADP + CDP (R00512, EC 2.7.4.25). Catalysed by CMP/dCMP kinase: A6768_13630.
  dCMP => Deoxycytidine. dCMP + H2O <=> Deoxycytidine + Orthophosphate (R01664, EC 3.1.3.5). Catalysed by 5'/3'-nucleotidase: A6768_03325.
  dCMP <=> dCDP. ATP + dCMP <=> ADP + dCDP (R01665, EC 2.7.4.25). Catalysed by CMP/dCMP kinase: A6768_13630.
  2'-Deoxy-5-hydroxymethylcytidine-5'-diphosphate => 2'-Deoxy-5-hydroxymethylcytidine-5'-triphosphate. 2'-Deoxy-5-hydroxymethylcytidine-5'-diphosphate + ATP <=> 2'-Deoxy-5-hydroxymethylcytidine-5'-triphosphate + ADP (R00139, EC 2.7.4.6). Catalysed by nucleoside-diphosphate kinase: A6768_01085.
  Deoxycytidine => Deoxyuridine. Deoxycytidine + H2O <=> Deoxyuridine + Ammonia (R02485, EC 3.5.4.5). Catalysed by cytidine deaminase: A6768_05460.
  dCTP => dUTP. dCTP + H2O <=> dUTP + Ammonia (R02325, EC 3.5.4.13). Catalysed by dCTP deaminase: A6768_05455.
  Cytidine => Uridine. Cytidine + H2O <=> Uridine + Ammonia (R01878, EC 3.5.4.5). Catalysed by cytidine deaminase: A6768_05460.
  3'-UMP => Uridine. 3'-UMP + H2O <=> Uridine + Orthophosphate (R01877, EC 3.1.3.6). Catalysed by 5'/3'-nucleotidase: A6768_03325.
  3'-CMP => Cytidine. 3'-CMP + H2O <=> Cytidine + Orthophosphate (R02370, EC 3.1.3.6). Catalysed by 5'/3'-nucleotidase: A6768_03325.

Name of this pathway: Pyrimidine metabolism - Sphingobium yanoikuyae
KEGG pathway sya00240
Class: Metabolism > Nucleotide metabolism

Modules complete in this genome:
  Pyrimidine ribonucleotide biosynthesis, UMP => UDP/UTP,CDP/CTP (M00052)
  Deoxyribonucleotide biosynthesis, ADP/GDP/CDP/UDP => dATP/dGTP/dCTP/dUTP (M00053)
  Pyrimidine deoxyribonucleotide biosynthesis, UDP => dTTP (M00938)
